Alkane degradation in Pseudomonas duriflava

Class: Hydrocarbon metabolism. Proteins placed by automatic annotation (unreviewed entries).

Other members. Genes: IQ22_00711 (A0A562QLA0)
